RNA processing > RNA modification > tRNA N6-threonylcarbamoylation > mitochondrial tRNA threonylcarbamoyl transferase
Cyanidioschyzon merolae, MapMan bin assignment (Mercator4 X4, Ensembl Plants 39)

Identifier: 16.7.1.3
Parent bin: RNA processing > RNA modification > tRNA N6-threonylcarbamoylation

Genes assigned to this bin (1):
- CYME_CMS344C (probable O-sialoglycoprotein endopeptidase)
